MapMan bin: Protein biosynthesis > ribosome biogenesis > rRNA biosynthesis > post-transcriptional rRNA modification > pseudouridylation > H/ACA small nucleolar ribonucleoprotein (snoRNP) rRNA pseudouridylation complex
Species: Magnolia biondii
Database: MapMan bin assignment (PLAZA 5.0)
Identifier: 17.1.1.2.2.1
Parent bin: Protein biosynthesis > ribosome biogenesis > rRNA biosynthesis > post-transcriptional rRNA modification > pseudouridylation
Child terms with annotated genes: Protein biosynthesis > ribosome biogenesis > rRNA biosynthesis > post-transcriptional rRNA modification > pseudouridylation > H/ACA small nucleolar ribonucleoprotein (snoRNP) rRNA pseudouridylation complex > pseudouridine synthase component Nap57/CBF5 (4); Protein biosynthesis > ribosome biogenesis > rRNA biosynthesis > post-transcriptional rRNA modification > pseudouridylation > H/ACA small nucleolar ribonucleoprotein (snoRNP) rRNA pseudouridylation complex > core component Gar1 (1); Protein biosynthesis > ribosome biogenesis > rRNA biosynthesis > post-transcriptional rRNA modification > pseudouridylation > H/ACA small nucleolar ribonucleoprotein (snoRNP) rRNA pseudouridylation complex > core component Nop10 (1); Protein biosynthesis > ribosome biogenesis > rRNA biosynthesis > post-transcriptional rRNA modification > pseudouridylation > H/ACA small nucleolar ribonucleoprotein (snoRNP) rRNA pseudouridylation complex > non-core component Nhp2/Naf1 (2)

Protein biosynthesis > ribosome biogenesis > rRNA biosynthesis > post-transcriptional rRNA modification > pseudouridylation > H/ACA small nucleolar ribonucleoprotein (snoRNP) rRNA pseudouridylation complex > pseudouridine synthase component Nap57/CBF5 (4):
MBI11_g22235_MAGBIO, MBI11_g33762_MAGBIO, MBI11_g39266_MAGBIO, MBI11_g44896_MAGBIO

Protein biosynthesis > ribosome biogenesis > rRNA biosynthesis > post-transcriptional rRNA modification > pseudouridylation > H/ACA small nucleolar ribonucleoprotein (snoRNP) rRNA pseudouridylation complex > core component Gar1 (1):
- MBI11_g31283_MAGBIO

Protein biosynthesis > ribosome biogenesis > rRNA biosynthesis > post-transcriptional rRNA modification > pseudouridylation > H/ACA small nucleolar ribonucleoprotein (snoRNP) rRNA pseudouridylation complex > core component Nop10 (1):
MBI07_g16905_MAGBIO

Protein biosynthesis > ribosome biogenesis > rRNA biosynthesis > post-transcriptional rRNA modification > pseudouridylation > H/ACA small nucleolar ribonucleoprotein (snoRNP) rRNA pseudouridylation complex > non-core component Nhp2/Naf1 (2):
MBI02_g10548_MAGBIO MBI02_g27225_MAGBIO
